LPS lipid A biosynthesis in Billgrantia pellis

Class: Bacterial outer membrane biogenesis. Proteins placed by automatic annotation (unreviewed entries).

Member: glucosamine-1-phosphate N-acetyltransferase (EC 2.3.1.157); UDP-N-acetylglucosamine diphosphorylase (EC 2.7.7.23). Genes: glmU (F0A17_15915, A0A7V7G0Q5)
  alpha-D-glucosamine 1-phosphate + acetyl-CoA = N-acetyl-alpha-D-glucosamine 1-phosphate + CoA + H(+) [RHEA:13725]
  N-acetyl-alpha-D-glucosamine 1-phosphate + UTP + H(+) = UDP-N-acetyl-alpha-D-glucosamine + diphosphate [RHEA:13509]
Member: UDP-3-O-(3-hydroxymyristoyl)glucosamine N-acyltransferase (EC 2.3.1.191). Genes: lpxD (F0A17_12650, A0A7V7FZE0)
  a UDP-3-O-[(3R)-3-hydroxyacyl]-alpha-D-glucosamine + a (3R)-hydroxyacyl-[ACP] = a UDP-2-N,3-O-bis[(3R)-3-hydroxyacyl]-alpha-D-glucosamine + holo-[ACP] + H(+) [RHEA:53836]
Member: lipid-A-disaccharide synthase (EC 2.4.1.182). Genes: lpxB (F0A17_12635, A0A7V7FZE4)
  a lipid X + a UDP-2-N,3-O-bis[(3R)-3-hydroxyacyl]-alpha-D-glucosamine = a lipid A disaccharide + UDP + H(+) [RHEA:67828]
